Organism: Microstroma glucosiphilum. Proteins placed by automatic annotation (unreviewed entries).

Sub-pathway: L-glutamate from L-proline
Step 2 of 2: L-glutamate gamma-semialdehyde dehydrogenase (EC 1.2.1.88). Genes: BCV69DRAFT_262132 (A0A316U1K0)
  L-glutamate 5-semialdehyde + NAD(+) + H2O = L-glutamate + NADH + 2 H(+) [RHEA:30235]

Pathway: L-proline degradation into L-glutamate (amino-acid degradation) in Microstroma glucosiphilum.
